Pyrroloquinoline quinone biosynthesis in Ventosimonas gracilis

Class: Cofactor biosynthesis. Proteins placed by automatic annotation (unreviewed entries).

Member: pyrroloquinoline-quinone synthase (EC 1.3.3.11). Genes: pqqC (AXE65_03835, A0A139SRP1)
  6-(2-amino-2-carboxyethyl)-7,8-dioxo-1,2,3,4,7,8-hexahydroquinoline-2,4-dicarboxylate + 3 O2 = pyrroloquinoline quinone + 2 H2O2 + 2 H2O + H(+) [RHEA:10692]
Member: PqqA peptide cyclase (EC 1.21.98.4). Genes: pqqE (AXE65_03825, A0A139SRY8)
  [PQQ precursor protein] + S-adenosyl-L-methionine = E-Y cross-linked-[PQQ precursor protein] + 5'-deoxyadenosine + L-methionine + H(+) [RHEA:56836]
Other members. Genes: pqqD (AXE65_03830, A0A139SRQ6), pqqB (AXE65_03840, A0A139SRS9)
